Galactose metabolism in Catellicoccus marimammalium M35/04/3

Class: Carbohydrate metabolism. Proteins placed by automatic annotation (unreviewed entries).

Member: UDP-glucose 4-epimerase (EC 5.1.3.2). Genes: C683_0441 (K8Z9U9)
  UDP-alpha-D-glucose = UDP-alpha-D-galactose [RHEA:22168]
